Pyridoxal 5'-phosphate salvage in Apteryx owenii

Class: Cofactor metabolism. Proteins placed by automatic annotation (unreviewed entries).

Sub-pathway: pyridoxal 5'-phosphate from pyridoxal
Step 1 of 1: pyridoxal kinase (EC 2.7.1.35). Genes: ENSAOWG00000014644.1 (A0A8B9Q5H4)
  pyridoxal + ATP = pyridoxal 5'-phosphate + ADP + H(+) [RHEA:10224]
  pyridoxamine + ATP = pyridoxamine 5'-phosphate + ADP + H(+) [RHEA:25104]
  pyridoxine + ATP = pyridoxine 5'-phosphate + ADP + H(+) [RHEA:25108]
Step 1 of 1: pyridoxal kinase (EC 2.7.1.35). Genes: ENSAOWG00000014644.1 (A0A8B9Q9P2)
  pyridoxal + ATP = pyridoxal 5'-phosphate + ADP + H(+) [RHEA:10224]
  pyridoxine + ATP = pyridoxine 5'-phosphate + ADP + H(+) [RHEA:25108]
  pyridoxamine + ATP = pyridoxamine 5'-phosphate + ADP + H(+) [RHEA:25104]

Sub-pathway: pyridoxal 5'-phosphate from pyridoxine 5'-phosphate
Step 1 of 1: pyridoxal 5'-phosphate synthase (EC 1.4.3.5). Genes: ENSAOWG00000009829.1 (A0A8B9PTA1)
  pyridoxine 5'-phosphate + O2 = pyridoxal 5'-phosphate + H2O2 [RHEA:15149]
  pyridoxamine 5'-phosphate + O2 + H2O = pyridoxal 5'-phosphate + H2O2 + NH4(+) [RHEA:15817]
